Organism: Fragaria vesca
Source: MapMan bin assignment (PLAZA 5.0)

Genes assigned to this bin (7):
FvH4_3g38530, FvH4_3g41890, FvH4_6g11490, FvH4_6g11493, FvH4_6g37510, FvH4_6g37511, FvH4_6g40200

MapMan bin: Solute transport > carrier-mediated transport > CDF superfamily > CaCA family > cation antiporter (CAX)
Identifier: 24.2.9.1.1
Parent bin: Solute transport > carrier-mediated transport > CDF superfamily > CaCA family
